EMBL GEMs Corynebacterium singulare IBS B52218: Transport, Outer Membrane
Organism: Corynebacterium singulare IBS B52218
9 reactions.
The model file names no subsystems; reactions are grouped by the subsystem or pathway that their identifiers have in BiGG, VMH, KEGG or MetaCyc, so a group may be only a fragment of its pathway.

- 3-Methylbutanoic acid [extracellular space] ⇌ 3-Methylbutanoic acid [periplasm]. 3-methylbutanoic acid transport via diffusion (extracellular to periplasm), no gene assigned.
- 3-Oxoadipate [extracellular space] ⇌ 3-Oxoadipate [periplasm]. 3OXOADPt LPAREN ex RPAREN, no gene assigned.
- Arsenate [extracellular space] ⇌ Arsenate [periplasm]. Arsenate transporter (extracellular to periplasm), no gene assigned.
- Dodecanoate (n-C12:0) [extracellular space] → Dodecanoate (n-C12:0) [periplasm]. Fatty acid (dodecanoate) transport via facilitated irreversible diffusion (extracellular to periplasm), no gene assigned.
- 4-Hydroxyphenylacetate [extracellular space] ⇌ 4-Hydroxyphenylacetate [periplasm]. 4-hydroxyphenylacetate transport via diffusion (extracellular to periplasm), no gene assigned.
- Protoheme [periplasm] → Protoheme [extracellular space]. Protoheme transport irreversible out via diffusion (periplasm to extracellular), no gene assigned.
- Tetradecanoate (n-C14:0) [extracellular space] → Tetradecanoate (n-C14:0) [periplasm]. Tetradecanoate transport via facilitated irreversible diffusion (extracellular to periplasm), no gene assigned.
- Vanillin [extracellular space] ⇌ Vanillin [periplasm]. Vanillin transport via diffusion  extracellular to periplasm, no gene assigned.
- Vanillate [extracellular space] ⇌ Vanillate [periplasm]. Vanillate transport via diffusion  extracellular to periplasm, no gene assigned.